# Carbohydrate metabolism > starch metabolism > degradation > dephosphorylation > alpha-amylase-binding scaffold protein (LSF1)

Organism: Beta vulgaris
Source: MapMan bin assignment (PLAZA 5.0)

Genes assigned to this bin (1):
- EL10Ac4g08593

Identifier: 3.2.3.2.3
Parent bin: Carbohydrate metabolism > starch metabolism > degradation > dephosphorylation
